A KEGG organism pathway
Organism: Pusillimonas sp. T7-7 (Prokaryotes > Bacteria > Betaproteobacteria > Pusillimonas)
The steps and any description are KEGG's general ones. This genome's genes are matched to them by orthology.
Only part of this genome's gene assignments is listed here.

Reaction sequence 1
Step 1: L-Glutamate => L-Glutamyl-tRNA(Glu). tRNA(Glu) + L-Glutamate + ATP <=> L-Glutamyl-tRNA(Glu) + Diphosphate + AMP (R05578, EC 6.1.1.17). Catalysed by glutamyl-tRNA synthetase: PT7_3526.
Step 2: L-Glutamyl-tRNA(Glu) => (S)-4-Amino-5-oxopentanoate. L-Glutamyl-tRNA(Glu) + NADPH + H+ <=> (S)-4-Amino-5-oxopentanoate + tRNA(Glu) + NADP+ (R04109, EC 1.2.1.70). Catalysed by glutamyl-tRNA reductase: PT7_2452.
Step 3: (S)-4-Amino-5-oxopentanoate => 5-Aminolevulinate. 5-Aminolevulinate <=> (S)-4-Amino-5-oxopentanoate (R02272, EC 5.4.3.8). Catalysed by glutamate-1-semialdehyde 2,1-aminomutase: PT7_3496.
Step 4: 5-Aminolevulinate => Porphobilinogen. 2 5-Aminolevulinate <=> Porphobilinogen + 2 H2O (R00036, EC 4.2.1.24). Catalysed by porphobilinogen synthase: PT7_2859.
Step 5: Porphobilinogen => Hydroxymethylbilane. 4 Porphobilinogen + H2O <=> Hydroxymethylbilane + 4 Ammonia (R00084, EC 2.5.1.61). Catalysed by hydroxymethylbilane synthase: PT7_1343.
Step 6: Hydroxymethylbilane => Uroporphyrinogen III. Hydroxymethylbilane <=> Uroporphyrinogen III + H2O (R03165, EC 4.2.1.75). Catalysed by uroporphyrinogen-III synthase: PT7_1342.
Step 7: Uroporphyrinogen III => Coproporphyrinogen III. Uroporphyrinogen III <=> Coproporphyrinogen III + 4 CO2 (R03197, EC 4.1.1.37). Catalysed by uroporphyrinogen decarboxylase: PT7_2430.
Step 8: Coproporphyrinogen III => Protoporphyrinogen IX. Coproporphyrinogen III + Oxygen <=> Protoporphyrinogen IX + 2 CO2 + 2 H2O (R03220, EC 1.3.3.3). Catalysed by coproporphyrinogen III oxidase: PT7_1557. Alternatively: Coproporphyrinogen III + 2 S-Adenosyl-L-methionine <=> Protoporphyrinogen IX + 2 CO2 + 2 L-Methionine + 2 5'-Deoxyadenosine (R06895, EC 1.3.98.3). Catalysed by oxygen-independent coproporphyrinogen III oxidase: PT7_0626.
Step 9: Protoporphyrinogen IX => Protoporphyrin. Protoporphyrinogen IX + 3 Acceptor <=> Protoporphyrin + 3 Reduced acceptor (R12605, EC 1.3.99.-). Catalysed by protoporphyrinogen IX oxidase: PT7_1646.
Step 10: Protoporphyrin => Heme. Protoporphyrin + Fe2+ <=> Heme + 2 H+ (R00310, EC 4.98.1.1). Catalysed by protoporphyrin/coproporphyrin ferrochelatase: PT7_1933.

Reaction sequence 2
Step 1: L-Glutamyl-tRNA(Glu) => (S)-4-Amino-5-oxopentanoate. Reaction R04109 (PT7_2452), as in step 2 of reaction sequence 1.
Step 2: (S)-4-Amino-5-oxopentanoate => 5-Aminolevulinate. Reaction R02272 (PT7_3496), as in step 3 of reaction sequence 1.
Step 3: 5-Aminolevulinate => Porphobilinogen. Reaction R00036 (PT7_2859), as in step 4 of reaction sequence 1.
Step 4: Porphobilinogen => Hydroxymethylbilane. Reaction R00084 (PT7_1343), as in step 5 of reaction sequence 1.
Step 5: Hydroxymethylbilane => Uroporphyrinogen III. Reaction R03165 (PT7_1342), as in step 6 of reaction sequence 1.
Step 6: Uroporphyrinogen III => Precorrin 2. 2 S-Adenosyl-L-methionine + Uroporphyrinogen III <=> 2 S-Adenosyl-L-homocysteine + Precorrin 2 (R03194, EC 2.1.1.107). Catalysed by uroporphyrin-III C-methyltransferase / precorrin-2 dehydrogenase / sirohydrochlorin ferrochelatase: PT7_0172; uroporphyrin-III C-methyltransferase: PT7_2970; uroporphyrin-III C-methyltransferase: PT7_1341.
Step 7: Precorrin 2 => Sirohydrochlorin. Precorrin 2 + NAD+ <=> Sirohydrochlorin + NADH + H+ (R03947, EC 1.3.1.76). Catalysed by uroporphyrin-III C-methyltransferase / precorrin-2 dehydrogenase / sirohydrochlorin ferrochelatase: PT7_0172.
Step 8: Sirohydrochlorin => Siroheme. Siroheme + 2 H+ <=> Fe2+ + Sirohydrochlorin (R02864, EC 4.99.1.4). Catalysed by uroporphyrin-III C-methyltransferase / precorrin-2 dehydrogenase / sirohydrochlorin ferrochelatase: PT7_0172.

Further reactions
  Hydrogenobyrinate a,c diamide => Cob(II)yrinate a,c diamide. Hydrogenobyrinate a,c diamide + Cobalt ion + ATP + H2O <=> Cob(II)yrinate a,c diamide + Orthophosphate + ADP + H+ (R05227, EC 6.6.1.2). Catalysed by cobaltochelatase CobN: PT7_1884.
  Cob(II)yrinate a,c diamide => Adenosyl cobyrinate a,c diamide. 2 ATP + 2 Cob(II)yrinate a,c diamide + [Reduced NADPH---hemoprotein reductase] <=> 2 Triphosphate + 2 Adenosyl cobyrinate a,c diamide + [Oxidized NADPH---hemoprotein reductase] (R12184, EC 2.5.1.17). Catalysed by cob(I)alamin adenosyltransferase: PT7_2647.
  Coproporphyrin III => Fe-coproporphyrin III. Fe-coproporphyrin III + 2 H+ <=> Coproporphyrin III + Fe2+ (R11329, EC 4.99.1.9). Catalysed by protoporphyrin/coproporphyrin ferrochelatase: PT7_1933.
  Cob(I)yrinate a,c diamide => Adenosyl cobyrinate a,c diamide. Cob(I)yrinate a,c diamide + ATP <=> Adenosyl cobyrinate a,c diamide + Triphosphate (R05220, EC 2.5.1.17). Catalysed by cob(I)alamin adenosyltransferase: PT7_2647.
  Uroporphyrinogen I => Coproporphyrinogen I. Uroporphyrinogen I <=> Coproporphyrinogen I + 4 CO2 (R04972, EC 4.1.1.37). Catalysed by uroporphyrinogen decarboxylase: PT7_2430.
  Fe2+ => Fe3+. Oxygen + 4 Fe2+ + 4 H+ <=> 4 Fe3+ + 2 H2O (R00078, EC 1.16.3.1). Catalysed by bacterioferritin: PT7_3067, PT7_3439.
  Heme => Heme O. Heme + H2O + trans,trans-Farnesyl diphosphate <=> Heme O + Diphosphate (R07411, EC 2.5.1.141). Catalysed by heme o synthase: PT7_2758.
  Heme O => Heme A. Heme O + H2O + 2 Acceptor <=> Heme A + 2 Reduced acceptor (R07412, EC 1.17.99.9). Catalysed by heme a synthase: PT7_2757.
  Cob(I)alamin => Cobamide coenzyme. ATP + Cob(I)alamin <=> Triphosphate + Cobamide coenzyme (R01492, EC 2.5.1.17). Catalysed by cob(I)alamin adenosyltransferase: PT7_2647.
  Cobinamide => Adenosyl cobinamide. ATP + Cobinamide <=> Triphosphate + Adenosyl cobinamide (R07268, EC 2.5.1.17). Catalysed by cob(I)alamin adenosyltransferase: PT7_2647.

The pathway described above: Porphyrin metabolism - Pusillimonas sp. T7-7
KEGG pathway put00860
Class: Metabolism > Metabolism of cofactors and vitamins

Modules complete in this genome
  Heme biosynthesis, plants and bacteria, glutamate => heme (M00121)
  Siroheme biosynthesis, glutamyl-tRNA => siroheme (M00846)
